TRNA-queuosine biosynthesis in Aeoliella mucimassa

Class: tRNA modification. Proteins placed by automatic annotation (unreviewed entries).

Member: preQ1 synthase (EC 1.7.1.13). Genes: queF (Pan181_21600, A0A518AML1)
  7-aminomethyl-7-carbaguanine + 2 NADP(+) = 7-cyano-7-carbaguanine + 2 NADPH + 3 H(+) [RHEA:13409]
Member: tRNA-guanosine(34) preQ1 transglycosylase (EC 2.4.2.29). Genes: tgt (Pan181_14390, A0A518AKK3)
  7-aminomethyl-7-carbaguanine + guanosine(34) in tRNA = 7-aminomethyl-7-carbaguanosine(34) in tRNA + guanine [RHEA:24104]
Member: S-adenosylmethionine:tRNA ribosyltransferase-isomerase (EC 2.4.99.17). Genes: queA (Pan181_35370, A0A518ARH5)
  7-aminomethyl-7-carbaguanosine(34) in tRNA + S-adenosyl-L-methionine = epoxyqueuosine(34) in tRNA + adenine + L-methionine + 2 H(+) [RHEA:32155]
